A KEGG organism pathway
Organism: Vibrio diabolicus (Prokaryotes > Bacteria > other Gammaproteobacteria > Vibrio)
Projected from a reference pathway through KEGG orthologs, so not all of it need apply to this organism.

Reaction sequence 1
1. Pyruvate + Thiamin diphosphate => 2-(alpha-Hydroxyethyl)thiamine diphosphate. Pyruvate + Thiamin diphosphate <=> 2-(alpha-Hydroxyethyl)thiamine diphosphate + CO2 (R00014, EC 1.2.4.1). Catalysed by pyruvate dehydrogenase E1 component: aceE (AL552_21235).
2. 2-(alpha-Hydroxyethyl)thiamine diphosphate + Enzyme N6-(lipoyl)lysine <=> [Dihydrolipoyllysine-residue acetyltransferase] S-acetyldihydrolipoyllysine + Thiamin diphosphate (R03270, EC 1.2.4.1). Catalysed by pyruvate dehydrogenase E1 component: aceE.
3. [Dihydrolipoyllysine-residue acetyltransferase] S-acetyldihydrolipoyllysine => Acetyl-CoA + Enzyme N6-(dihydrolipoyl)lysine. Acetyl-CoA + Enzyme N6-(dihydrolipoyl)lysine <=> CoA + [Dihydrolipoyllysine-residue acetyltransferase] S-acetyldihydrolipoyllysine (R02569, EC 2.3.1.12). Catalysed by pyruvate dehydrogenase E2 component (dihydrolipoyllysine-residue acetyltransferase): aceF (AL552_21230).
  Alternative to steps 1-3: Pyruvate => Acetyl-CoA. Pyruvate + CoA + NAD+ <=> Acetyl-CoA + CO2 + NADH + H+ (R00209, EC 1.2.1.104). Catalysed by pyruvate dehydrogenase E1 component: aceE; dihydrolipoyl dehydrogenase: lpdA (AL552_21225), AL552_22615; pyruvate dehydrogenase E2 component (dihydrolipoyllysine-residue acetyltransferase): aceF.
4. Enzyme N6-(dihydrolipoyl)lysine <=> Enzyme N6-(lipoyl)lysine. Enzyme N6-(dihydrolipoyl)lysine + NAD+ <=> Enzyme N6-(lipoyl)lysine + NADH + H+ (R07618, EC 1.8.1.4). Catalysed by dihydrolipoyl dehydrogenase: lpdA, AL552_22615.

Reaction sequence 2
1. Octanoyl-[acp] => [Lipoyl-carrier protein E2]-N6-octanoyl-L-lysine. Octanoyl-[acp] + Lipoyl-carrier protein E2 <=> [Lipoyl-carrier protein E2]-N6-octanoyl-L-lysine + Acyl-carrier protein (R12427, EC 2.3.1.181). Catalysed by lipoyl(octanoyl) transferase: AL552_11885.
2. [Lipoyl-carrier protein E2]-N6-octanoyl-L-lysine => Enzyme N6-(dihydrolipoyl)lysine. [Lipoyl-carrier protein E2]-N6-octanoyl-L-lysine + [Fe-S] cluster scaffold protein carrying a [4Fe-4S]2+ cluster + 2 S-Adenosyl-L-methionine + 2 Reduced [2Fe-2S] ferredoxin + 8 H+ <=> Enzyme N6-(dihydrolipoyl)lysine + [Fe-S] cluster scaffold protein + 2 Hydrogen sulfide + 4 Fe2+ + 2 L-Methionine + 2 5'-Deoxyadenosine + 2 Oxidized [2Fe-2S] ferredoxin (R12423, EC 2.8.1.8). Catalysed by lipoyl synthase: lipA (AL552_11880).
3. From the substrate of step 1: Octanoyl-[acp] => [Glycine cleavage system H]-N6-octanoyl-L-lysine. Octanoyl-[acp] + Glycine cleavage system H <=> [Glycine cleavage system H]-N6-octanoyl-L-lysine + Acyl-carrier protein (R12428, EC 2.3.1.181). Catalysed by lipoyl(octanoyl) transferase: AL552_11885.
4. [Glycine cleavage system H]-N6-octanoyl-L-lysine => Dihydrolipoylprotein. [Glycine cleavage system H]-N6-octanoyl-L-lysine + [Fe-S] cluster scaffold protein carrying a [4Fe-4S]2+ cluster + 2 S-Adenosyl-L-methionine + 2 Reduced [2Fe-2S] ferredoxin + 8 H+ <=> Dihydrolipoylprotein + [Fe-S] cluster scaffold protein + 2 Hydrogen sulfide + 4 Fe2+ + 2 L-Methionine + 2 5'-Deoxyadenosine + 2 Oxidized [2Fe-2S] ferredoxin (R12424, EC 2.8.1.8). Catalysed by lipoyl synthase: lipA.

Reaction sequence 3
1. Glycine + Lipoylprotein <=> [Protein]-S8-aminomethyldihydrolipoyllysine + CO2 (R03425, EC 1.4.4.2). Catalysed by glycine cleavage system P protein (glycine dehydrogenase): gcvP (AL552_06715).
2. [Protein]-S8-aminomethyldihydrolipoyllysine + Tetrahydrofolate <=> Dihydrolipoylprotein + 5,10-Methylenetetrahydrofolate + Ammonia (R04125, EC 2.1.2.10). Catalysed by glycine cleavage system T protein (aminomethyltransferase): gcvT (AL552_06735).
3. Dihydrolipoylprotein <=> Lipoylprotein. Dihydrolipoylprotein + NAD+ <=> Lipoylprotein + NADH + H+ (R03815, EC 1.8.1.4). Catalysed by dihydrolipoyl dehydrogenase: lpdA, AL552_22615.
4. From the substrate of step 2: Glycine + Tetrahydrofolate => Ammonia + 5,10-Methylenetetrahydrofolate. Glycine + Tetrahydrofolate + NAD+ <=> 5,10-Methylenetetrahydrofolate + Ammonia + CO2 + NADH + H+ (R01221, EC 1.4.1.27). Catalysed by glycine cleavage system P protein (glycine dehydrogenase): gcvP; dihydrolipoyl dehydrogenase: lpdA, AL552_22615; glycine cleavage system T protein (aminomethyltransferase): gcvT; glycine cleavage system H protein: gcvH (AL552_06720).

Further reactions
  2-Oxoglutarate + Thiamin diphosphate => 3-Carboxy-1-hydroxypropyl-ThPP. 2-Oxoglutarate + Thiamin diphosphate <=> 3-Carboxy-1-hydroxypropyl-ThPP + CO2 (R00621, EC 1.2.4.2). Catalysed by 2-oxoglutarate dehydrogenase E1 component: AL552_12625.
  3-Carboxy-1-hydroxypropyl-ThPP + Enzyme N6-(lipoyl)lysine <=> [Dihydrolipoyllysine-residue succinyltransferase] S-succinyldihydrolipoyllysine + Thiamin diphosphate (R03316, EC 1.2.4.2). Catalysed by 2-oxoglutarate dehydrogenase E1 component: AL552_12625.
  Links Thiamin diphosphate + 3-Methyl-2-oxobutanoic acid and 2-Methyl-1-hydroxypropyl-ThPP. 3-Methyl-2-oxobutanoic acid + Thiamin diphosphate <=> 2-Methyl-1-hydroxypropyl-ThPP + CO2 (R07599, EC 1.2.4.4). Catalysed by 2-oxoisovalerate dehydrogenase E1 component subunit alpha: pdhA (AL552_08065); 2-oxoisovalerate dehydrogenase E1 component subunit beta: AL552_08070.
  Links 2-Methyl-1-hydroxypropyl-ThPP + Enzyme N6-(lipoyl)lysine and Thiamin diphosphate + [Dihydrolipoyllysine-residue (2-methylpropanoyl)transferase] S-(2-methylpropanoyl)dihydrolipoyllysine. 2-Methyl-1-hydroxypropyl-ThPP + Enzyme N6-(lipoyl)lysine <=> [Dihydrolipoyllysine-residue (2-methylpropanoyl)transferase] S-(2-methylpropanoyl)dihydrolipoyllysine + Thiamin diphosphate (R07600, EC 1.2.4.4). Catalysed by 2-oxoisovalerate dehydrogenase E1 component subunit alpha: pdhA; 2-oxoisovalerate dehydrogenase E1 component subunit beta: AL552_08070.
  Links Thiamin diphosphate + 4-Methyl-2-oxopentanoate and 3-Methyl-1-hydroxybutyl-ThPP. 4-Methyl-2-oxopentanoate + Thiamin diphosphate <=> 3-Methyl-1-hydroxybutyl-ThPP + CO2 (R07601, EC 1.2.4.4). Catalysed by 2-oxoisovalerate dehydrogenase E1 component subunit alpha: pdhA; 2-oxoisovalerate dehydrogenase E1 component subunit beta: AL552_08070.
  Links 3-Methyl-1-hydroxybutyl-ThPP + Enzyme N6-(lipoyl)lysine and Thiamin diphosphate + [Dihydrolipoyllysine-residue (2-methylpropanoyl)transferase] S-(3-methylbutanoyl)dihydrolipoyllysine. 3-Methyl-1-hydroxybutyl-ThPP + Enzyme N6-(lipoyl)lysine <=> [Dihydrolipoyllysine-residue (2-methylpropanoyl)transferase] S-(3-methylbutanoyl)dihydrolipoyllysine + Thiamin diphosphate (R07602, EC 1.2.4.4). Catalysed by 2-oxoisovalerate dehydrogenase E1 component subunit alpha: pdhA; 2-oxoisovalerate dehydrogenase E1 component subunit beta: AL552_08070.
  Links Thiamin diphosphate + (S)-3-Methyl-2-oxopentanoic acid and 2-Methyl-1-hydroxybutyl-ThPP. (S)-3-Methyl-2-oxopentanoic acid + Thiamin diphosphate <=> 2-Methyl-1-hydroxybutyl-ThPP + CO2 (R07603, EC 1.2.4.4). Catalysed by 2-oxoisovalerate dehydrogenase E1 component subunit alpha: pdhA; 2-oxoisovalerate dehydrogenase E1 component subunit beta: AL552_08070.
  Links 2-Methyl-1-hydroxybutyl-ThPP + Enzyme N6-(lipoyl)lysine and Thiamin diphosphate + [Dihydrolipoyllysine-residue (2-methylpropanoyl)transferase] S-(2-methylbutanoyl)dihydrolipoyllysine. 2-Methyl-1-hydroxybutyl-ThPP + Enzyme N6-(lipoyl)lysine <=> [Dihydrolipoyllysine-residue (2-methylpropanoyl)transferase] S-(2-methylbutanoyl)dihydrolipoyllysine + Thiamin diphosphate (R07604, EC 1.2.4.4). Catalysed by 2-oxoisovalerate dehydrogenase E1 component subunit alpha: pdhA; 2-oxoisovalerate dehydrogenase E1 component subunit beta: AL552_08070.
  [Dihydrolipoyllysine-residue succinyltransferase] S-glutaryldihydrolipoyllysine => Enzyme N6-(dihydrolipoyl)lysine + Glutaryl-CoA. Glutaryl-CoA + Enzyme N6-(dihydrolipoyl)lysine <=> CoA + [Dihydrolipoyllysine-residue succinyltransferase] S-glutaryldihydrolipoyllysine (R02571, EC 2.3.1.61). Catalysed by 2-oxoglutarate dehydrogenase E2 component (dihydrolipoamide succinyltransferase): AL552_12630.
  [Dihydrolipoyllysine-residue succinyltransferase] S-succinyldihydrolipoyllysine => Succinyl-CoA + Enzyme N6-(dihydrolipoyl)lysine. Succinyl-CoA + Enzyme N6-(dihydrolipoyl)lysine <=> CoA + [Dihydrolipoyllysine-residue succinyltransferase] S-succinyldihydrolipoyllysine (R02570, EC 2.3.1.61). Catalysed by 2-oxoglutarate dehydrogenase E2 component (dihydrolipoamide succinyltransferase): AL552_12630.

This pathway is Lipoic acid metabolism - Vibrio diabolicus.
KEGG pathway vdb00785
Class: Metabolism > Metabolism of cofactors and vitamins

Modules complete in this genome
  Glycine cleavage system (M00621)
  Pyruvate oxidation, pyruvate => acetyl-CoA (M00307)
  Lipoic acid biosynthesis, plants and bacteria, octanoyl-ACP => dihydrolipoyl-E2/H (M00881)
